MapMan bin: Photosynthesis > photophosphorylation > photosystem II > repair and reassembly cycle > assembly factor (HHL1)
Species: Panicum hallii
Database: MapMan bin assignment (PLAZA 5.0)
Identifier: 1.1.1.4.6
Parent bin: Photosynthesis > photophosphorylation > photosystem II > repair and reassembly cycle

Genes assigned to this bin (1):
- Pahal.1G294200
